FAD biosynthesis in Trichlorobacter thiogenes

Class: Cofactor biosynthesis. Proteins placed by automatic annotation (unreviewed entries).

Sub-pathway: FAD from FMN
Step 1 of 1: FAD synthase (EC 2.7.7.2); riboflavin kinase (EC 2.7.1.26). Genes: SAMN02745119_02960 (A0A1T4RN16)
  FMN + ATP + H(+) = FAD + diphosphate [RHEA:17237]
  riboflavin + ATP = FMN + ADP + H(+) [RHEA:14357]
